Clusters of the STRING functional association network
Organism: Paraburkholderia tropica
Each line gives the genes, then the name.

SEK14821.1, SEK14823.1, SEK14825.1, SEK14827.1, SEK14829.1 -> Mixed, incl. DsrEFH-like, and Nitrilase activity
SEI82753.1, SEI89060.1, SEI89089.1, SEI89112.1, dctA, SEJ21224.1, SEJ52570.1, SEJ59118.1, SEJ59953.1, SEJ68069.1, SEJ79803.1, SEJ91292.1, SEJ94405.1, SEJ94418.1, SEK08013.1, SEK09148.1, SEK10509.1, SEK11227.1, SEK12762.1, SEK13425.1, SEK13819.1, SEK15454.1 -> Amino acid permease, and Sodium:dicarboxylate symporter
SEI89060.1, SEJ21224.1, SEJ59118.1, SEJ59953.1, SEJ68069.1, SEJ79803.1, SEJ91292.1, SEK09148.1, SEK11227.1, SEK12762.1, SEK13425.1, SEK15454.1 -> Amino acid permease, and DedA family
SEI89060.1, SEJ59118.1, SEJ59953.1, SEJ79803.1, SEK13425.1 -> Amino acid permease/ SLC12A domain, and Amino acid/polyamine transporter I
SEI82753.1, dctA, SEJ52570.1, SEK08013.1, SEK10509.1, SEK13819.1 -> Sodium:dicarboxylate symporter, and Citrate transporter
tldD, SEJ07339.1, SEJ60092.1, pmbA, SEJ89222.1, SEJ89387.1 -> Metalloprotease TldD/PmbA, N-terminal, and Peptidase M3A/M3B
SEI90900.1, SEI90937.1, SEI90961.1, SEI90983.1, SEJ02247.1, SEJ07736.1, SEJ01217.1, SEJ01260.1, SEJ01367.1, SEJ23776.1, SEJ39294.1, SEJ46283.1, SEJ66296.1, SEJ67006.1, SEJ85364.1, nuoA, nuoB, nuoC, nuoD, SEJ96348.1, SEJ96363.1, SEJ96379.1, nuoH, nuoI, SEJ96419.1, nuoK, SEJ96446.1, SEJ96460.1, nuoN, SEJ99492.1, SEK02142.1, SEK01207.1, SEK04731.1, SEK04738.1, SEK04745.1, SEK04752.1, SEK05049.1, SEK05063.1, SEK05068.1, SEK06386.1, SEK06392.1, SEK06398.1, SEK06402.1, SEK06404.1, SEK13484.1, SEK13486.1, SEK13488.1, SEK14181.1, SEK14183.1, SEK14189.1, SEK14866.1, SEK15056.1 -> Oxidoreduction-driven active transmembrane transporter activity, and Quinone
SEI90900.1, SEI90937.1, SEI90961.1, SEI90983.1, SEJ01217.1, SEJ01260.1, SEJ01367.1, SEJ66296.1, SEJ85364.1, SEJ99492.1, SEK04731.1, SEK04738.1, SEK04745.1, SEK04752.1, SEK05049.1, SEK05063.1, SEK05068.1, SEK06392.1, SEK06398.1, SEK06402.1, SEK06404.1, SEK13484.1, SEK13486.1, SEK13488.1, SEK14181.1, SEK14183.1, SEK14189.1 -> Oxidoreductase activity, acting on a heme group of donors, and Ubiquinol-cytochrome-c reductase activity
SEJ01217.1, SEJ01260.1, SEJ01367.1, SEJ85364.1, SEK05049.1, SEK05063.1, SEK05068.1, SEK13484.1, SEK13486.1, SEK13488.1, SEK14181.1, SEK14183.1, SEK14189.1 -> Cytochrome-c oxidase activity, and Ubiquinol-cytochrome-c reductase activity
SEJ01217.1, SEJ01260.1, SEJ01367.1, SEK13484.1, SEK13486.1, SEK13488.1, SEK14181.1 -> Mixed, incl. Ubiquinol-cytochrome-c reductase activity, and Copper centre Cu(A)
SEI90900.1, SEI90937.1, SEI90961.1, SEI90983.1, SEJ66296.1, SEK04731.1, SEK04738.1, SEK04745.1, SEK04752.1, SEK06392.1, SEK06398.1, SEK06402.1, SEK06404.1 -> Oxidoreductase activity, acting on a heme group of donors
SEJ66296.1, SEK06392.1, SEK06398.1, SEK06402.1, SEK06404.1 -> Cytochrome bo3 ubiquinol oxidase activity, and Heme O metabolic process
SEJ06675.1, SEJ38953.1, SEJ48599.1, SEJ91194.1, SEK15394.1 -> Mixed, incl. Phosphoenolpyruvate synthase, and Malic enzyme, NAD-binding
SEJ02247.1, SEJ07736.1, SEJ23776.1, SEJ39294.1, SEJ46283.1, SEJ67006.1, nuoA, nuoB, nuoC, nuoD, SEJ96348.1, SEJ96363.1, SEJ96379.1, nuoH, nuoI, SEJ96419.1, nuoK, SEJ96446.1, SEJ96460.1, nuoN, SEK02142.1, SEK01207.1, SEK06386.1, SEK14866.1, SEK15056.1 -> NADH dehydrogenase activity, and NmrA-like family
SEJ67006.1, nuoA, nuoB, nuoC, nuoD, SEJ96348.1, SEJ96363.1, SEJ96379.1, nuoH, nuoI, SEJ96419.1, nuoK, SEJ96446.1, SEJ96460.1, nuoN, SEK06386.1, SEK14866.1, SEK15056.1 -> Quinone, and NADH:quinone oxidoreductase/Mrp antiporter, membrane subunit
nuoA, nuoB, nuoD, SEJ96348.1, SEJ96363.1, SEJ96379.1, nuoH, nuoI, SEJ96419.1, SEJ96446.1, SEJ96460.1 -> Quinone, and Plasma membrane respirasome
nuoC, nuoK, nuoN, SEK06386.1, SEK14866.1, SEK15056.1 -> NADH:quinone oxidoreductase/Mrp antiporter, membrane subunit, and Quinone
SEJ02247.1, SEJ07736.1, SEJ23776.1, SEK02142.1, SEK01207.1 -> NmrA-like family, and 4Fe-4S dicluster domain
SEJ01821.1, SEJ01854.1, SEJ82756.1, SEK10859.1, SEK10863.1 -> Cytochrome ubiquinol oxidase subunit 2, and Cytochrome ubiquinol oxidase subunit 1
SEJ01312.1, SEJ01425.1, SEJ01452.1, SEJ01482.1, ctaB, SEJ01535.1, SEJ95447.1, SEJ95455.1, SEJ96134.1, SEK11473.1, SEK11477.1, SEK13577.1 -> Mixed, incl. Cytochrome c-like domain superfamily, and Heme O metabolic process
SEJ95447.1, SEJ95455.1, SEJ96134.1, SEK11473.1, SEK11477.1, SEK13577.1 -> Cytochrome c-like domain superfamily
SEJ01312.1, SEJ01425.1, SEJ01452.1, SEJ01482.1, ctaB -> Mixed, incl. Heme O metabolic process, and Cytochrome complex assembly
selD, SEJ77105.1, SEJ77119.1, SEJ77141.1, SEJ77161.1, SEJ77182.1, SEK01943.1, selA, fdhE, SEK10453.1, SEK10457.1, SEK10462.1, SEK10467.1, fdhD, SEK14155.1, SEK14321.1 -> Mixed, incl. Molybdopterin oxidoreductase, and Selenium
selD, SEK01943.1, selA, fdhE, SEK10453.1, SEK10457.1, SEK10462.1, SEK10467.1, fdhD, SEK14155.1, SEK14321.1 -> Molybdopterin oxidoreductase, and Selenium
fdhE, SEK10453.1, SEK10457.1, SEK10462.1, SEK10467.1 -> Formate dehydrogenase (NAD+) activity, and Molybdopterin oxidoreductase, molybdopterin cofactor binding site
SEJ77105.1, SEJ77119.1, SEJ77141.1, SEJ77161.1, SEJ77182.1 -> NADH dehydrogenase complex, and PBP superfamily domain
SEK14864.1, SEK14865.1, SEK14861.1, SEK14862.1, SEK14863.1 -> Cation:cation antiporter activity, and Proton-conducting membrane transporter
SEJ74834.1, SEK05043.1, SEK05056.1, SEK05074.1, SEK05087.1, SEK04477.1, SEK08071.1, SEK14895.1 -> Mixed, incl. PepSY-associated TM protein, and Cytochrome c4-like
SEI83399.1, SEI83432.1, SEI89135.1, SEI91743.1, SEI91772.1, SEI91800.1, SEI91835.1, narH, narZ, hcp, SEJ03080.1, SEJ06725.1, SEJ10487.1, SEJ36218.1, SEJ33887.1, SEJ52632.1, SEJ53616.1, SEJ91660.1, glnA, SEJ99640.1, SEJ99649.1, SEJ99796.1, SEK02189.1, SEK02199.1, SEK05162.1, SEK07912.1, SEK10057.1, SEK10088.1, SEK13979.1, SEK13982.1, SEK13985.1, SEK14423.1 -> Mixed, incl. Nitrogen metabolism, and ferredoxin-NAD(P) reductase activity
SEI89135.1, SEI91743.1, SEI91772.1, SEI91800.1, SEI91835.1, narH, narZ, hcp, SEJ03080.1, SEJ06725.1, SEJ10487.1, SEJ36218.1, SEJ33887.1, SEJ52632.1, SEJ53616.1, SEJ91660.1, glnA, SEJ99640.1, SEJ99649.1, SEJ99796.1, SEK02189.1, SEK02199.1, SEK05162.1, SEK07912.1, SEK10057.1, SEK10088.1, SEK14423.1 -> Mixed, incl. ferredoxin-NAD(P) reductase activity, and Nitrogen metabolism
SEI89135.1, hcp, SEJ03080.1, SEJ06725.1, SEJ10487.1, SEJ36218.1, SEJ52632.1, glnA, SEJ99640.1, SEJ99649.1, SEK02189.1, SEK02199.1, SEK05162.1, SEK07912.1, SEK10057.1, SEK10088.1, SEK14423.1 -> Mixed, incl. ferredoxin-NAD(P) reductase activity, and Rieske-like [2Fe-2S] domain
SEI89135.1, hcp, SEJ03080.1, SEJ06725.1, SEJ36218.1, glnA, SEJ99640.1, SEJ99649.1, SEK05162.1, SEK07912.1, SEK10057.1, SEK10088.1 -> Mixed, incl. ferredoxin-NAD+ reductase activity, and Rieske-like [2Fe-2S] domain
hcp, SEJ03080.1, SEJ06725.1, SEJ36218.1, SEK05162.1, SEK10057.1, SEK10088.1 -> Mixed, incl. Reductase C-terminal, and Flavoprotein pyridine nucleotide cytochrome reductase
SEJ56842.1, SEJ60408.1, SEJ58444.1, SEJ75680.1, SEJ88707.1, SEJ89568.1, SEJ89584.1, SEJ98905.1, SEK01025.1, SEK01044.1, SEK01051.1, SEK01062.1, SEK09135.1, SEK09137.1, SEK09142.1, SEK11706.1, SEK14872.1, SEK14873.1, SEK14874.1, SEK14875.1 -> LUD domain, and Cysteine-rich domain
SEI91743.1, SEI91772.1, SEI91800.1, SEI91835.1, narH, narZ, SEJ33887.1, SEJ53616.1, SEJ91660.1, SEJ99796.1 -> Mixed, incl. Nitronate monooxygenase, and Nitrate transporter
SEJ75680.1, SEJ89568.1, SEJ89584.1, SEK01025.1, SEK01044.1, SEK01051.1, SEK01062.1, SEK09135.1, SEK09137.1, SEK09142.1, SEK14872.1, SEK14873.1, SEK14874.1, SEK14875.1 -> LUD domain, and Cysteine-rich domain
SEI91743.1, SEI91800.1, SEI91835.1, narH, narZ -> Nitrate metabolic process, and Nitrate transporter
SEJ75680.1, SEJ89568.1, SEJ89584.1, SEK14872.1, SEK14873.1, SEK14874.1, SEK14875.1 -> LUD domain, and Response to iron ion
SEI93484.1, SEJ08986.1, betI, betB, betA, SEJ41172.1, SEJ49411.1, SEJ46722.1, SEJ59666.1, SEJ59677.1, SEJ59697.1, SEJ66507.1, SEJ66525.1, SEJ66545.1, SEK06210.1, SEK06219.1, SEK06223.1, SEK10686.1, SEK10689.1, SEK10693.1, SEK12520.1, SEK12523.1, SEK12525.1, SEK14197.1, SEK14199.1, SEK14200.1, SEK14202.1, SEK14204.1, SEK14206.1, SEK14208.1, SEK14211.1, SEK14214.1, SEK15162.1 -> Mixed, incl. Glucose-methanol-choline oxidoreductase, N-terminal, and Membrane-bound alcohol dehydrogenase, cytochrome c subunit
SEI93484.1, SEJ08986.1, betI, betB, betA, SEJ41172.1, SEJ49411.1, SEJ46722.1, SEJ59666.1, SEJ59677.1, SEJ59697.1, SEJ66507.1, SEJ66525.1, SEJ66545.1, SEK06210.1, SEK06219.1, SEK06223.1, SEK10686.1, SEK10689.1, SEK10693.1, SEK12520.1, SEK12523.1, SEK12525.1, SEK15162.1 -> Mixed, incl. Glucose-methanol-choline oxidoreductase, N-terminal, and Membrane-bound alcohol dehydrogenase, cytochrome c subunit
